Tetrahydrofolylpolyglutamate biosynthesis in Phytophthora fragariae

Class: Cofactor biosynthesis. Proteins placed by automatic annotation (unreviewed entries).

Member: tetrahydrofolate synthase (EC 6.3.2.17). Genes: PF005_g15269 (A0A6A3K1G2)
  (6S)-5,6,7,8-tetrahydrofolyl-(gamma-L-Glu)(n) + L-glutamate + ATP = (6S)-5,6,7,8-tetrahydrofolyl-(gamma-L-Glu)(n+1) + ADP + phosphate + H(+) [RHEA:10580]
